Pathway: Pantothenate and CoA biosynthesis - Candidatus Accumulibacter cognatus
KEGG pathway acog00770
Organism: Candidatus Accumulibacter cognatus (Prokaryotes > Bacteria > Betaproteobacteria > Accumulibacter)
Genes are placed on KEGG's reference pathway by orthology. The organism may not use every step.
Only part of this genome's gene assignments is listed here.
Class: Metabolism > Metabolism of cofactors and vitamins

## Pantothenate biosynthesis, valine/L-aspartate => pantothenate (module M00119, complete in this genome)
Step 1: L-Valine <=> 3-Methyl-2-oxobutanoic acid. L-Valine + 2-Oxoglutarate <=> 3-Methyl-2-oxobutanoic acid + L-Glutamate (R01214, EC 2.6.1.42). Catalysed by branched-chain amino acid aminotransferase: HWD57_00860.
Step 2: 3-Methyl-2-oxobutanoic acid => 2-Dehydropantoate. 5,10-Methylenetetrahydrofolate + 3-Methyl-2-oxobutanoic acid + H2O <=> Tetrahydrofolate + 2-Dehydropantoate (R01226, EC 2.1.2.11). Catalysed by 3-methyl-2-oxobutanoate hydroxymethyltransferase: panB (HWD57_00080).
Step 3: 2-Dehydropantoate <=> (R)-Pantoate. Reaction R02472.
Step 4: New starting compound: L-Aspartate => beta-Alanine. Reaction R00489.
Step 5: (R)-Pantoate + beta-Alanine => Pantothenate. ATP + (R)-Pantoate + beta-Alanine <=> AMP + Diphosphate + Pantothenate (R02473, EC 6.3.2.1). Catalysed by pantoate--beta-alanine ligase: HWD57_00085.

## Further reactions
* Pantetheine 4'-phosphate <=> Dephospho-CoA. ATP + Pantetheine 4'-phosphate <=> Diphosphate + Dephospho-CoA (R03035, EC 2.7.7.3). Catalysed by pantetheine-phosphate adenylyltransferase: coaD (HWD57_01895).
* CoA + Apo-[acyl-carrier protein] => Acyl-carrier protein + Adenosine 3',5'-bisphosphate. CoA + Apo-[acyl-carrier protein] <=> Adenosine 3',5'-bisphosphate + Acyl-carrier protein (R01625, EC 2.7.8.7). Catalysed by holo-[acyl-carrier protein] synthase: acpS (HWD57_07115).
* Pyruvate => (S)-2-Acetolactate. (S)-2-Acetolactate + CO2 <=> 2 Pyruvate (R00226, EC 2.2.1.6). Catalysed by acetolactate synthase I/II/III large subunit: ilvB (HWD57_00020); acetolactate synthase I/III small subunit: ilvN (HWD57_00015), ilvN (HWD57_00705).
* (S)-2-Acetolactate => (R)-2,3-Dihydroxy-3-methylbutanoate. (R)-2,3-Dihydroxy-3-methylbutanoate + NADP+ <=> (S)-2-Acetolactate + NADPH + H+ (R04439, EC 1.1.1.86). Catalysed by ketol-acid reductoisomerase: ilvC (HWD57_00010).
* (R)-2,3-Dihydroxy-3-methylbutanoate => 3-Methyl-2-oxobutanoic acid. (R)-2,3-Dihydroxy-3-methylbutanoate <=> 3-Methyl-2-oxobutanoic acid + H2O (R04441, EC 4.2.1.9). Catalysed by dihydroxy-acid dehydratase: ilvD (HWD57_17575).

## Modules complete in this genome
* Valine/isoleucine biosynthesis, pyruvate => valine / 2-oxobutanoate => isoleucine (M00019)
* Pantothenate biosynthesis, valine/L-aspartate => pantothenate (M00119)
* Coenzyme A biosynthesis, pantothenate => CoA (M00120)
